A KEGG organism pathway
Organism: Ursus americanus (American black bear) (Eukaryotes > Animals > Mammals > Carnivora)
Projected from a reference pathway through KEGG orthologs, so not all of it need apply to this organism.

## Interactions and regulation (reference wiring, genes placed by orthology)
* AGT activates AGTR1.
* AGTR1 indirectly activates TGFB2/TGFB3 and TGFB1.
* TGFB1 activates TGFBR2.
* TGFB2/TGFB3 activates TGFBR2.
* TGFBR1 phosphorylates SMAD2/SMAD3.
* SMAD2/SMAD3 activates SMAD4.
* Calcium cation activates PRKCA group (PRKCA, PRKCB, PRKCD, PRKCE, PRKCZ).
* PRKCA group indirectly activates MAPK3/MAPK1, MAPK13 group (MAPK13, MAPK14, MAPK12, MAPK11) and MAPK10/MAPK9/MAPK8 by phosphorylation.
* PRKCA group indirectly activates NOX1/CYBB/123803818 [NOX4].
* MAPK13 group indirectly activates JUN and RELA/NFKB1.
* MAPK13 group indirectly activates SMAD2/SMAD3 by phosphorylation.
* JUN induces expression of TGFB1, AGER, VEGFA group (VEGFA, VEGFB, VEGFD, VEGFC), LOC123777113, SERPINE1, SELE, VCAM1, ICAM1, MMP2, IL1A/IL1B, IL6, CXCL8, TNF, F3, EDN1 and THBD.
* RELA/NFKB1 induces expression of AGER, VEGFA group, LOC123777113, SERPINE1, SELE, VCAM1, ICAM1, MMP2, IL1A/IL1B, IL6, CXCL8, TNF, F3, EDN1 and THBD.
* MAPK3/MAPK1 indirectly activates JUN and RELA/NFKB1.
* MAPK3/MAPK1 indirectly activates SMAD2/SMAD3 by phosphorylation.
* MAPK10/MAPK9/MAPK8 indirectly activates JUN and RELA/NFKB1.
* [Protein]-N(epsilon)-(carboxymethyl)lysine/[Protein]-N(epsilon)-(carboxyethyl)lysine/[Protein]-pyrraline activates AGER.
* AGER activates NOX1/CYBB/123803818 [NOX4] and DIAPH1.
* AGER indirectly activates PLCD4 group (PLCD4, PLCD1, PLCD3, PLCB3, PLCB1, PLCB4, PLCB2, PLCG1, PLCG2, PLCE1) and PIK3CD group (PIK3CD, PIK3CA, PIK3CB, PIK3R2, PIK3R3, PIK3R1).
* AGER activates JAK2 by phosphorylation.
* PLCD4 group activates Diacylglycerol and D-myo-Inositol 1,4,5-trisphosphate.
* Diacylglycerol activates PRKCA group.
* DIAPH1 indirectly activates RAC1/CDC42/123803163 [CDC42].
* RAC1/CDC42/123803163 [CDC42] indirectly activates MAPK10/MAPK9/MAPK8 and MAPK13 group.
* PIK3CD group indirectly activates AKT2/AKT3/AKT1 and CASP3.
* AKT2/AKT3/AKT1 indirectly activates RELA/NFKB1.
* JAK2 activates STAT3, STAT1/STAT3 and STAT5A/STAT5B by phosphorylation.
* STAT3 induces expression of PIM1 and NFATC1.
* PIM1 indirectly activates NFATC1.
* STAT5A/STAT5B induces expression of CCND1.
* STAT1/STAT3 induces expression of COL1A1/COL1A2.
* HRAS/KRAS/NRAS indirectly activates MAPK3/MAPK1 and MAPK13 group.
* N-Acylsphingosine indirectly activates MAPK10/MAPK9/MAPK8 and MAPK13 group.
* MAPK13 group indirectly activates FOXO1 and BAX.
* MAPK13 group indirectly inhibits BCL2.
* BAX indirectly activates CASP3.
* BCL2 indirectly activates CASP3.
* MAPK10/MAPK9/MAPK8 indirectly activates FOXO1 and BAX.
* MAPK10/MAPK9/MAPK8 indirectly inhibits BCL2.
* NOS3 indirectly activates MAPK13 group and MAPK10/MAPK9/MAPK8.
* AGER indirectly activates PRKCB.
* PRKCB indirectly activates MAPK10/MAPK9/MAPK8.
* MAPK10/MAPK9/MAPK8 indirectly activates EGR1.

## Genes
* PIK3CD (123779078): phosphatidylinositol 4,5-bisphosphate 3-kinase catalytic subunit delta isoform isoform X1 [K00922; EC 2.7.1.153]
* PIK3CA (123786407): phosphatidylinositol 4,5-bisphosphate 3-kinase catalytic subunit alpha isoform [K00922; EC 2.7.1.153]
* PIK3CB (123788422): phosphatidylinositol 4,5-bisphosphate 3-kinase catalytic subunit beta isoform isoform X1 [K00922; EC 2.7.1.153]
* PLCG1 (123796994): 1-phosphatidylinositol 4,5-bisphosphate phosphodiesterase gamma-1 isoform X1 [K01116; EC 3.1.4.11]
* MMP2 (123798414): 72 kDa type IV collagenase [K01398; EC 3.4.24.24]
* CDK4 (123787201): cyclin-dependent kinase 4 [K02089; EC 2.7.11.22]
* BAX (123776228): apoptosis regulator BAX isoform X1 [K02159]
* BCL2 (123787450): apoptosis regulator Bcl-2 isoform X1 [K02161]
* CASP3 (123784520): caspase-3 [K02187; EC 3.4.22.56]
* NFKB1 (123788912): nuclear factor NF-kappa-B p105 subunit isoform X1 [K02580]
* PIK3R2 (123779926): phosphatidylinositol 3-kinase regulatory subunit beta [K02649]
* PIK3R3 (123793748): phosphatidylinositol 3-kinase regulatory subunit gamma isoform X1 [K02649]
* PIK3R1 (123800228): phosphatidylinositol 3-kinase regulatory subunit alpha isoform X1 [K02649]
* PRKCA (123803224): protein kinase C alpha type isoform X1 [K02677; EC 2.7.11.13]
* HRAS (123775506): GTPase HRas isoform X1 [K02833]
* TNF (123791076): tumor necrosis factor [K03156]
* F3 (123795191): coagulation factor III (tissue factor) [K03901]
* THBD (123779060): thrombomodulin [K03907]
* SERPINE1 (123777298): plasminogen activator inhibitor 1 [K03982]
* AGTR1 (123802390): type-1 angiotensin II receptor [K04166]
* MAPK3 (123784602): mitogen-activated protein kinase 3 [K04371; EC 2.7.11.24]
* MAPK1 (123795639): mitogen-activated protein kinase 1 [K04371; EC 2.7.11.24]
* IL1A (123799742): interleukin-1 alpha [K04383]
* TGFBR2 (123777686): TGF-beta receptor type-2 [K04388; EC 2.7.11.30]
* RAC1 (123802589): ras-related C3 botulinum toxin substrate 1 [K04392]
* CDC42 (123782153): cell division control protein 42 homolog isoform X1 [K04393]
* 123803163: cell division control protein 42 homolog [K04393]
* MAPK10 (123788054): mitogen-activated protein kinase 10 isoform X1 [K04440; EC 2.7.11.24]
* MAPK9 (123790496): mitogen-activated protein kinase 9 isoform X1 [K04440; EC 2.7.11.24]
* MAPK8 (123800287): mitogen-activated protein kinase 8 isoform X1 [K04440; EC 2.7.11.24]
* MAPK13 (123776209): mitogen-activated protein kinase 13 [K04441; EC 2.7.11.24]
* MAPK14 (123776212): mitogen-activated protein kinase 14 isoform X1 [K04441; EC 2.7.11.24]
* MAPK12 (123803776): mitogen-activated protein kinase 12 [K04441; EC 2.7.11.24]
* MAPK11 (123803793): mitogen-activated protein kinase 11 [K04441; EC 2.7.11.24]
* NFATC1 (123787495): nuclear factor of activated T-cells, cytoplasmic 1 isoform X1 [K04446]
* JAK2 (123776417): tyrosine-protein kinase JAK2 isoform X1 [K04447; EC 2.7.10.2]
* JUN (123795376): transcription factor AP-1 [K04448]
* AKT2 (123784096): RAC-beta serine/threonine-protein kinase isoform X1 [K04456; EC 2.7.11.1]
* AKT3 (123791373): RAC-gamma serine/threonine-protein kinase isoform X1 [K04456; EC 2.7.11.1]
* AKT1 (123793473): RAC-alpha serine/threonine-protein kinase isoform X1 [K04456; EC 2.7.11.1]
* SMAD2 (123787367): mothers against decapentaplegic homolog 2 isoform X1 [K04500]
* SMAD4 (123787394): mothers against decapentaplegic homolog 4 isoform X1 [K04501]
* CCND1 (123778441): G1/S-specific cyclin-D1 [K04503]
* IL1B (123799741): interleukin-1 beta [K04519]
* TGFBR1 (123781069): TGF-beta receptor type-1 isoform X1 [K04674; EC 2.7.11.30]
* STAT3 (123781851): signal transducer and activator of transcription 3 isoform X1 [K04692]
* PIM1 (123784827): serine/threonine-protein kinase pim-1 [K04702; EC 2.7.11.1]
* RELA (123778302): transcription factor p65 [K04735]
* IL6 (123788681): interleukin-6 [K05405]
* VEGFA (123796996): vascular endothelial growth factor A [K05448]
* VEGFD (123797262): vascular endothelial growth factor D isoform X1 [K05449]
* VEGFC (123802596): vascular endothelial growth factor C [K05449]
* FN1 (123798278): fibronectin isoform X1 [K05717]
* DIAPH1 (123790225): protein diaphanous homolog 1 isoform X1 [K05740]
* PLCD4 (123779435): 1-phosphatidylinositol 4,5-bisphosphate phosphodiesterase delta-4 [K05857; EC 3.1.4.11]
* PLCD1 (123792839): 1-phosphatidylinositol 4,5-bisphosphate phosphodiesterase delta-1 isoform X1 [K05857; EC 3.1.4.11]
* PLCD3 (123803036): 1-phosphatidylinositol 4,5-bisphosphate phosphodiesterase delta-3 isoform X1 [K05857; EC 3.1.4.11]
* PLCB3 (123778465): 1-phosphatidylinositol 4,5-bisphosphate phosphodiesterase beta-3 [K05858; EC 3.1.4.11]
* PLCB1 (123799710): 1-phosphatidylinositol 4,5-bisphosphate phosphodiesterase beta-1 isoform X1 [K05858; EC 3.1.4.11]
* PLCB4 (123799736): 1-phosphatidylinositol 4,5-bisphosphate phosphodiesterase beta-4 [K05858; EC 3.1.4.11]
* PLCB2 (123804253): 1-phosphatidylinositol 4,5-bisphosphate phosphodiesterase beta-2 isoform X1 [K05858; EC 3.1.4.11]
* PLCG2 (123791349): 1-phosphatidylinositol 4,5-bisphosphate phosphodiesterase gamma-2 isoform X1 [K05859; EC 3.1.4.11]
* PLCE1 (123800384): 1-phosphatidylinositol 4,5-bisphosphate phosphodiesterase epsilon-1 isoform X1 [K05860; EC 3.1.4.11]
* PRKCD (123798757): protein kinase C delta type [K06068; EC 2.7.11.13]
* COL1A1 (123776788): collagen alpha-1(I) chain isoform X1 [K06236]
* COL1A2 (123789274): collagen alpha-2(I) chain [K06236]
* COL4A2 (123776743): collagen alpha-2(IV) chain [K06237]
* COL4A1 (123776744): collagen alpha-1(IV) chain [K06237]
* COL4A4 (123778093): collagen alpha-4(IV) chain isoform X1 [K06237]
* COL4A3 (123778094): collagen alpha-3(IV) chain isoform X1 [K06237]
* COL4A5 (123780205): collagen alpha-5(IV) chain [K06237]
* COL4A6 (123784800): LOW QUALITY PROTEIN: collagen alpha-6(IV) chain [K06237]
* ICAM1 (123777616): intercellular adhesion molecule 1 [K06490]
* SELE (123792517): E-selectin [K06494]
* VCAM1 (123795153): vascular cell adhesion protein 1 [K06527]
* CDKN1B (123781751): cyclin-dependent kinase inhibitor 1B [K06624]
* FOXO1 (123791891): LOW QUALITY PROTEIN: forkhead box protein O1 [K07201]
* KRAS (123801699): GTPase KRas isoform X1 [K07827]
* NRAS (123795037): GTPase NRas [K07828]
* NOX1 (123796195): NADPH oxidase 1 [K08008]
* EGR1 (123790304): early growth response protein 1 [K09203]
* AGT (123783095): angiotensinogen [K09821]
* CXCL8 (123789115): interleukin-8 [K10030]
* STAT1 (123798145): signal transducer and activator of transcription 1-alpha/beta isoform X1 [K11220]
* STAT5A (123781848): signal transducer and activator of transcription 5A [K11223]
* STAT5B (123781849): signal transducer and activator of transcription 5B isoform X1 [K11224]
* NOS3 (123788781): nitric oxide synthase, endothelial isoform X1 [K13242; EC 1.14.13.39]
* TGFB1 (123781846): transforming growth factor beta-1 proprotein isoform X1 [K13375]
* TGFB2 (123800112): transforming growth factor beta-2 proprotein isoform X1 [K13376]
* TGFB3 (123798962): transforming growth factor beta-3 proprotein [K13377]
* LOC123777113 (123777113): C-C motif chemokine 2 [K14624]
* EDN1 (123801589): endothelin-1 [K16366]
* VEGFB (123778493): vascular endothelial growth factor B isoform X1 [K16858]
* PRKCE (123785895): protein kinase C epsilon type [K18050; EC 2.7.11.13]
* PRKCZ (123796122): protein kinase C zeta type [K18952; EC 2.7.11.13]
* PRKCB (123778823): protein kinase C beta type isoform X1 [K19662; EC 2.7.11.13]
* COL3A1 (123798128): collagen type III alpha [K19720]
* AGER (123790961): advanced glycosylation end product-specific receptor isoform X1 [K19722]
* CYBB (123787655): LOW QUALITY PROTEIN: cytochrome b-245 heavy chain [K21421; EC 1.-.-.-]
* 123803818: NADPH oxidase 4-like isoform X1 [K21423; EC 1.6.3.-]
* SMAD3 (123800821): mothers against decapentaplegic homolog 3 [K23605]

The pathway described above: AGE-RAGE signaling pathway in diabetic complications - Ursus americanus (American black bear)
KEGG pathway uar04933
Class: Human Diseases > Endocrine and metabolic disease
